A KEGG organism pathway
Organism: Skermanella rosea (Prokaryotes > Bacteria > Alphaproteobacteria > Skermanella)
Genes are placed on KEGG's reference pathway by orthology. The organism may not use every step.

[Reaction sequence 1 (genes listed for only part of it)]
(1) L-Aspartate => Iminoaspartate. Reaction R00481 or R07410 or R07407. No gene is listed for this step.
(2) Iminoaspartate => Quinolinate. Quinolinate + 2 H2O + Orthophosphate <=> Iminoaspartate + Glycerone phosphate (R04292, EC 2.5.1.72). Catalysed by quinolinate synthase: nadA (JL101_007120).
(3) Quinolinate => Nicotinate D-ribonucleotide. Nicotinate D-ribonucleotide + Diphosphate + CO2 <=> Quinolinate + 5-Phospho-alpha-D-ribose 1-diphosphate (R03348, EC 2.4.2.19). Catalysed by nicotinate-nucleotide pyrophosphorylase (carboxylating): nadC (JL101_007130).
(4) Nicotinate D-ribonucleotide <=> Deamino-NAD+. Reaction R03005. No gene is listed for this step.
(5) Deamino-NAD+ => NAD+. ATP + Deamino-NAD+ + Ammonia <=> AMP + Diphosphate + NAD+ (R00189, EC 6.3.1.5). Catalysed by NAD+ synthase: JL101_011545. Alternatively: ATP + Deamino-NAD+ + L-Glutamine + H2O <=> AMP + Diphosphate + NAD+ + L-Glutamate (R00257, EC 6.3.5.1). Catalysed by NAD+ synthase (glutamine-hydrolysing): JL101_002130.

[Further reactions]
Succinate semialdehyde => Succinate. Succinate semialdehyde + NAD+ + H2O <=> Succinate + NADH + H+ (R00713, EC 1.2.1.16). Catalysed by succinate-semialdehyde dehydrogenase / glutarate-semialdehyde dehydrogenase: gabD (JL101_004975).
Succinate semialdehyde => Succinate. Succinate semialdehyde + NADP+ + H2O <=> Succinate + NADPH + H+ (R00714, EC 1.2.1.16, 1.2.1.79). Catalysed by succinate-semialdehyde dehydrogenase / glutarate-semialdehyde dehydrogenase: gabD.
Nicotinate D-ribonucleotide <=> Nicotinate. Nicotinate D-ribonucleotide + Diphosphate + ADP + Orthophosphate <=> Nicotinate + 5-Phospho-alpha-D-ribose 1-diphosphate + ATP + H2O + H+ (R01724, EC 6.3.4.21). Catalysed by nicotinate phosphoribosyltransferase: JL101_011530.
Nicotinate D-ribonucleotide => Nicotinate D-ribonucleoside. Nicotinate D-ribonucleotide + H2O <=> Nicotinate D-ribonucleoside + Orthophosphate (R03346, EC 3.1.3.5). Catalysed by 5'/3'-nucleotidase: surE (JL101_015710), surE (JL101_016655); 5'-nucleotidase / UDP-sugar diphosphatase: JL101_022105.
Nicotinate D-ribonucleoside <=> Nicotinate. Nicotinate D-ribonucleoside + Orthophosphate <=> Nicotinate + alpha-D-Ribose 1-phosphate + H+ (R02295, EC 2.4.2.1). Catalysed by purine-nucleoside phosphorylase: JL101_023305.
Deamino-NAD+ => Nicotinate D-ribonucleotide. Deamino-NAD+ + H2O <=> AMP + Nicotinate D-ribonucleotide (R03004, EC 3.6.1.22, 3.6.1.9). Catalysed by NAD+ diphosphatase: nudC (JL101_023740); nucleoside triphosphate diphosphatase: mazG (JL101_012420).
NAD+ => Nicotinamide D-ribonucleotide. NAD+ + H2O <=> AMP + Nicotinamide D-ribonucleotide (R00103, EC 3.6.1.22, 3.6.1.9). Catalysed by NAD+ diphosphatase: nudC; nucleoside triphosphate diphosphatase: mazG.
NAD+ => Nicotinamide. NAD+ + Histone N6-acetyl-L-lysine + H2O <=> Nicotinamide + Histone-L-lysine + O-Acetyl-ADP-ribose + H+ (R10633, EC 2.3.1.286). Catalysed by NAD-dependent protein deacetylase/lipoamidase: cobB (JL101_028075).
NAD+ => Nicotinamide. NAD+ + Protein N6-acetyl-L-lysine + H2O <=> Nicotinamide + Protein lysine + O-Acetyl-ADP-ribose + H+ (R10634, EC 2.3.1.286). Catalysed by NAD-dependent protein deacetylase/lipoamidase: cobB.
Nicotinamide D-ribonucleotide => Nicotinamide-beta-riboside. Nicotinamide D-ribonucleotide + H2O <=> Nicotinamide-beta-riboside + Orthophosphate (R02323, EC 3.1.3.5). Catalysed by 5'/3'-nucleotidase: surE; 5'-nucleotidase / UDP-sugar diphosphatase: JL101_022105.
Nicotinamide-beta-riboside <=> Nicotinamide. Nicotinamide-beta-riboside + Orthophosphate <=> Nicotinamide + alpha-D-Ribose 1-phosphate (R02294, EC 2.4.2.1). Catalysed by purine-nucleoside phosphorylase: JL101_023305.

Name of this pathway: Nicotinate and nicotinamide metabolism - Skermanella rosea
KEGG pathway sroe00760
Class: Metabolism > Metabolism of cofactors and vitamins
